# Cell cycle organisation > mitosis and meiosis > meiotic recombination > meiotic crossover > RTR Holliday junction dissolution complex > topoisomerase component TOP3-alpha

Organism: Dioscorea dumetorum
Source: MapMan bin assignment (PLAZA 5.0)

Genes assigned to this bin (1):
- DDU444G0154

Identifier: 13.3.5.5.3.2
Parent bin: Cell cycle organisation > mitosis and meiosis > meiotic recombination > meiotic crossover > RTR Holliday junction dissolution complex
